Organism: Homo sapiens

Components:
LZTS3 (Leucine zipper putative tumor suppressor 3, UniProt O60299)
DYRK1A (Dual specificity tyrosine-phosphorylation-regulated kinase 1A, UniProt Q13627)
C10orf71 (Cardiac-enriched FHL2-interacting protein, UniProt Q711Q0)
DYRK1B (Dual specificity tyrosine-phosphorylation-regulated kinase 1B, UniProt Q9Y463)

hu.MAP: huMAP3_10581.1
Evidence: machine learning method evidence used in automatic assertion (ECO:0008004)

Complex: Predicted complex C10orf71-DYRK1A-DYRK1B-LZTS3
Complex Portal accession: CPX-24108